A KEGG organism pathway
Organism: Pseudalkalibacillus nanhaiensis (Prokaryotes > Bacteria > Bacilli > Pseudalkalibacillus)
Genes are placed on KEGG's reference pathway by orthology. The organism may not use every step.
Only part of this genome's gene assignments is listed here.

[Reactions]
* NADP+ => NADPH. Isocitrate + NADP+ <=> 2-Oxoglutarate + CO2 + NADPH + H+ (R00267, EC 1.1.1.42). Catalysed by isocitrate dehydrogenase: icd (V1497_13865).
* Putrescine => Spermidine. S-Adenosylmethioninamine + Putrescine <=> 5'-Methylthioadenosine + Spermidine (R01920, EC 2.5.1.16). Catalysed by spermidine synthase: speE (V1497_17920).
* Cadaverine => Aminopropylcadaverine. S-Adenosylmethioninamine + Cadaverine <=> 5'-Methylthioadenosine + Aminopropylcadaverine (R08359, EC 2.5.1.16). Catalysed by spermidine synthase: speE.

Name of this pathway: Glutathione metabolism - Pseudalkalibacillus nanhaiensis
KEGG pathway pnh00480
Class: Metabolism > Metabolism of other amino acids
